MapMan bin: Amino acid metabolism > degradation > gamma-aminobutyrate (GABA) > succinate formation > NAD-dependent succinic semialdehyde dehydrogenase
Species: Citrus clementina
Database: MapMan bin assignment (PLAZA 5.0)
Identifier: 4.2.2.2.1
Parent bin: Amino acid metabolism > degradation > gamma-aminobutyrate (GABA) > succinate formation

Genes assigned to this bin (1):
- LOC18031917 (succinate-semialdehyde dehydrogenase, mitochondrial)
